Organism: Gallus gallus

Inferred computationally, by protein orthology, from the curated human pathway; names of forms and residue numbers follow that pathway's proteins.

Steps in order:

(1) PI4P is dephosphorylated to PI by SACM1L at the ER membrane
Equation: PI4P [endoplasmic reticulum membrane] + H2O [cytosol] => Pi [cytosol] + PI [endoplasmic reticulum membrane]
Catalysed by: SACM1L [endoplasmic reticulum membrane], phosphatidylinositol phosphate 4-phosphatase activity
Where:
  PI4P = 1-phosphatidyl-1D-myo-inositol 4-phosphate
  PI = 1-phosphatidyl-1D-myo-inositol(1-)
Evidence (PubMed): 14527956
Follows, from another pathway: OSBPL5,8,10 exchange PS with PI4P from ER membrane to plasma membrane; OSBPs transport 25OH-CHOL from ER membrane to plasma membrane; OSBP exchanges 25OH-CHOL with PI4P from ER membrane to Golgi membrane
Next: step 2
Leads on, in another pathway, to: PI is hydrolyzed to 2-acyl LPI by PLA2[13]; PI is hydrolyzed to 1-acyl LPI by PLA2[11]; PI is hydrolyzed to 1-acyl LPI by PLA2[12]; PC is exchanged with PI by PITPNB

(2) PI is phosphorylated to PI4P by PI4KA/2B at the ER membrane
Equation: ATP [cytosol] + PI [endoplasmic reticulum membrane] => ADP [cytosol] + PI4P [endoplasmic reticulum membrane]
Catalysed by: PI4KA/2B [cytosol], 1-phosphatidylinositol 4-kinase activity (EC 2.7.1.67)
Where:
  PI4KA/2B = any of PI4KA, PI4K2B
Evidence (PubMed): 9148941, 12324459, 10101268
Next: step 1

(3) SBF1 binds MTMR2
Equation: SBF1 [endoplasmic reticulum membrane] + MTMR2 [cytosol] => MTMR2:SBF1 [endoplasmic reticulum membrane]
Catalysed by: SBF1 [endoplasmic reticulum membrane], protein-membrane adaptor activity
Where:
  MTMR2:SBF1 = complex of SBF1, MTMR2
Evidence (PubMed): 25522275, 12668758, 14530412
Next: step 5, step 4

(4) PI3P is dephosphorylated to PI by MTMR2:SBF1
Equation: PI3P [endoplasmic reticulum membrane] + H2O [cytosol] => Pi [cytosol] + PI [endoplasmic reticulum membrane]
Catalysed by: MTMR2:SBF1 [endoplasmic reticulum membrane], phosphatidylinositol-3-phosphate phosphatase activity (EC 3.1.3.64)
Where:
  PI3P = phosphatidylinositol 3-phosphate
Evidence (PubMed): 25522275, 12668758, 14530412

(5) PI(3,5)P2 is dephosphorylated to PI5P by MTMR2:SBF1
Equation: H2O [cytosol] + PI(3,5)P2 [endoplasmic reticulum membrane] => PI5P [endoplasmic reticulum membrane] + Pi [cytosol]
Catalysed by: MTMR2:SBF1 [endoplasmic reticulum membrane], phosphatidylinositol-3,5-bisphosphate 3-phosphatase activity (EC 3.1.3.95)
Where:
  PI(3,5)P2 = 1-phosphatidyl-1D-myo-inositol 3,5-bisphosphate(5-)
  PI5P = 1-phosphatidyl-1D-myo-inositol 5-phosphate(3-)
Evidence (PubMed): 25522275, 12668758, 14530412

Genes (5): MTMR2, PI4K2B, PI4KA, SACM1L, SBF1

Pathway: Synthesis of PIPs at the ER membrane
Reactome R-GGA-1483248; GO: phosphatidylinositol biosynthetic process (GO:0006661)

Part of: PI Metabolism

Evidence (PubMed): 14527956, 9148941, 12324459, 10101268